8 > 1 > 6 > 1 > 6
Solanum tuberosum, MapMan bin assignment (Mercator4 v7, UniTato)

Identifier: 8.1.6.1.6
Parent bin: Secondary metabolism > terpenoid biosynthesis > carotenoid biosynthesis > carotenes

Genes assigned to this bin (3):
- Soltu.DM.04G012120
- Soltu.DM.10G027930
- Soltu.DM.06G029640
